L-arginine biosynthesis in Bifidobacterium vansinderenii

Class: Amino-acid biosynthesis. Proteins placed by automatic annotation (unreviewed entries).

Sub-pathway: N(2)-acetyl-L-ornithine from L-glutamate
Step 1 of 4: amino-acid N-acetyltransferase (EC 2.3.1.1); glutamate N-acetyltransferase (EC 2.3.1.35). Genes: argJ (Tam10B_1888, A0A229VW86)
  L-glutamate + acetyl-CoA = N-acetyl-L-glutamate + CoA + H(+) [RHEA:24292]
  N(2)-acetyl-L-ornithine + L-glutamate = N-acetyl-L-glutamate + L-ornithine [RHEA:15349]
Step 2 of 4: acetylglutamate kinase (EC 2.7.2.8). Genes: argB (Tam10B_1887, A0A229VVZ3)
  N-acetyl-L-glutamate + ATP = N-acetyl-L-glutamyl 5-phosphate + ADP [RHEA:14629]
Step 3 of 4: N-acetyl-gamma-glutamyl-phosphate reductase (EC 1.2.1.38). Genes: argC (Tam10B_1889, A0A229VW05)
  N-acetyl-L-glutamate 5-semialdehyde + phosphate + NADP(+) = N-acetyl-L-glutamyl 5-phosphate + NADPH + H(+) [RHEA:21588]
Step 4 of 4: acetylornithine transaminase (EC 2.6.1.11). Genes: argD (Tam10B_1886, A0A229VW01)
  N(2)-acetyl-L-ornithine + 2-oxoglutarate = N-acetyl-L-glutamate 5-semialdehyde + L-glutamate [RHEA:18049]

Sub-pathway: carbamoyl phosphate from bicarbonate
Step 1 of 1: carbamoyl-phosphate synthase (glutamine-hydrolyzing) (EC 6.3.5.5). Genes: carA (Tam10B_1168, A0A229VY71)
  hydrogencarbonate + L-glutamine + 2 ATP + H2O = carbamoyl phosphate + L-glutamate + 2 ADP + phosphate + 2 H(+) [RHEA:18633]
  L-glutamine + H2O = L-glutamate + NH4(+) [RHEA:15889]
Step 1 of 1: carbamoyl-phosphate synthase (glutamine-hydrolyzing) (EC 6.3.5.5); carbamoyl-phosphate synthase (ammonia) (EC 6.3.4.16). Genes: carB (Tam10B_1167, A0A229VYS9)
  hydrogencarbonate + L-glutamine + 2 ATP + H2O = carbamoyl phosphate + L-glutamate + 2 ADP + phosphate + 2 H(+) [RHEA:18633]
  hydrogencarbonate + NH4(+) + 2 ATP = carbamoyl phosphate + 2 ADP + phosphate + 2 H(+) [RHEA:18029]

Sub-pathway: L-arginine from L-ornithine and carbamoyl phosphate
Step 2 of 3: argininosuccinate synthase (EC 6.3.4.5). Genes: argG (Tam10B_1883, A0A229VVZ4)
  L-citrulline + L-aspartate + ATP = 2-(N(omega)-L-arginino)succinate + AMP + diphosphate + H(+) [RHEA:10932]
Step 3 of 3: argininosuccinate lyase (EC 4.3.2.1). Genes: argH (Tam10B_2166, A0A229VVI3)
  2-(N(omega)-L-arginino)succinate = fumarate + L-arginine [RHEA:24020]

Not placed at a step:
Other members. Genes: argR (Tam10B_1884, A0A229VW16)
